Oxidoreductases: acting on a sulfur group of donors (EC 1.8) in the metabolic network seed_Seed261594_1 of Bacillus anthracis

- Dihydrolipoamide:NAD+ oxidoreductase (rxn01241): (R)-lipoamide + NADH + H(+) <=> (R)-dihydrolipoamide + NAD(+) [cytoplasm]. Genes: peg.4152 or peg.2857 or peg.4349. EC 1.8.1.4
- sulphite reductase (rxn05902): hydrogen sulfide + 3 an oxidized ferredoxin [iron-sulfur] cluster + 3 H2O <=> 3 a reduced ferredoxin [iron-sulfur] cluster + sulfite [cytoplasm]. Genes: peg.1634. EC 1.8.7.1
- dihydrolipoylprotein:NAD+ oxidoreductase (rxn06493): NADH + Lipoylprotein <=> NAD(+) + Dihydrolipolprotein [cytoplasm]. Genes: (peg.4409 and peg.4410 and peg.5142) or peg.5142. EC 1.8.1.4
- adenosine 3',5'-bisphosphate,sulfite:oxidized-thioredoxin oxidoreductase (3'-phosphoadenosine-5'-phosphosulfate -forming) (rxn05239): 3'-phosphoadenylyl sulfate + Thioredoxin => adenosine 3',5'-bisphosphate + sulfite + trdox [cytoplasm]. Genes: peg.1631. EC 1.8.4.8
- NADPH:oxidized-thioredoxin oxidoreductase (rxn05289): NADP(+) + Thioredoxin <=> NADPH + trdox [cytoplasm]. Genes: peg.2852 or peg.5080 or peg.5294. EC 1.8.1.9
- AMP,sulfite:thioredoxin-disulfide oxidoreductase(adenosine-5'-phosphosulfate-forming) (rxn05256): adenosine 5'-phosphosulfate + Thioredoxin => AMP + sulfite + trdox [cytoplasm]. Genes: peg.1631. EC 1.8.4.10
- L-methionine:oxidized-thioredoxin S-oxidoreductase (rxn06077): L-methionine S-oxide + Thioredoxin <=> trdox + L-methionine + H2O [cytoplasm]. Genes: peg.2000 or peg.5567. EC 1.8.4.13, 1.8.4.14
